Gluconeogenesis in Spiroplasma eriocheiris

Class: Carbohydrate biosynthesis. Proteins placed by automatic annotation (unreviewed entries).

Member: glucose-6-phosphate isomerase (EC 5.3.1.9). Genes: pgi (SERIO_v1c02660, A0A0H3XHN3)
  alpha-D-glucose 6-phosphate = beta-D-fructose 6-phosphate [RHEA:11816]
Member: triose-phosphate isomerase (EC 5.3.1.1). Genes: tpiA (SERIO_v1c10540, A0A0H3XJ55)
  D-glyceraldehyde 3-phosphate = dihydroxyacetone phosphate [RHEA:18585]
